# Alanine, aspartate and glutamate metabolism - Algihabitans albus
KEGG pathway aalu00250
Organism: Algihabitans albus (Prokaryotes > Bacteria > Alphaproteobacteria > Algihabitans)
Projected from a reference pathway through KEGG orthologs, so not all of it need apply to this organism.
Only part of this genome's gene assignments is listed here.
Class: Metabolism > Amino acid metabolism

GABA (gamma-Aminobutyrate) shunt (module M00027, partly present)
1. L-Glutamate => 4-Aminobutanoate. Reaction R00261.
2. 4-Aminobutanoate <=> Succinate semialdehyde. 4-Aminobutanoate + Pyruvate <=> Succinate semialdehyde + L-Alanine (R10178, EC 2.6.1.96). Catalysed by 4-aminobutyrate---pyruvate transaminase: ABWI00_11550.
3. Succinate semialdehyde => Succinate. Succinate semialdehyde + NAD+ + H2O <=> Succinate + NADH + H+ (R00713, EC 1.2.1.16). Catalysed by succinate-semialdehyde dehydrogenase / glutarate-semialdehyde dehydrogenase: gabD (ABWI00_16535). Alternatively: Succinate semialdehyde + NADP+ + H2O <=> Succinate + NADPH + H+ (R00714, EC 1.2.1.16, 1.2.1.79). Catalysed by succinate-semialdehyde dehydrogenase / glutarate-semialdehyde dehydrogenase: gabD.

Further reactions
- L-Glutamate <=> Ammonia + 2-Oxoglutarate. L-Glutamate + NAD+ + H2O <=> 2-Oxoglutarate + Ammonia + NADH + H+ (R00243, EC 1.4.1.2). Catalysed by glutamate dehydrogenase: ABWI00_16745.
- L-Glutamate <=> Ammonia + 2-Oxoglutarate. L-Glutamate + NADP+ + H2O <=> 2-Oxoglutarate + Ammonia + NADPH + H+ (R00248, EC 1.4.1.13). Catalysed by glutamate synthase (NADPH) large chain: gltB (ABWI00_19560); glutamate synthase (NADPH) small chain: ABWI00_19555.
- L-Glutamine + 2-Oxoglutarate => L-Glutamate. 2 L-Glutamate + NADP+ <=> L-Glutamine + 2-Oxoglutarate + NADPH + H+ (R00114, EC 1.4.1.13). Catalysed by glutamate synthase (NADPH) large chain: gltB; glutamate synthase (NADPH) small chain: ABWI00_19555.
- L-Glutamate => L-Glutamine. ATP + L-Glutamate + Ammonia <=> ADP + Orthophosphate + L-Glutamine (R00253, EC 6.3.1.2). Catalysed by glutamine synthetase: ABWI00_01385, ABWI00_03565, glnA (ABWI00_06880), ABWI00_07600, ABWI00_10265, glnT (ABWI00_21095).
- L-Glutamine => Ammonia + L-Glutamate. L-Glutamine + H2O <=> L-Glutamate + Ammonia (R00256, EC 3.5.1.2, 6.3.5.5). Catalysed by carbamoyl-phosphate synthase large subunit: carB (ABWI00_00780); carbamoyl-phosphate synthase small subunit: carA (ABWI00_13095); phosphoribosylformylglycinamidine synthase subunit PurQ / glutaminase: purQ (ABWI00_10140).
- L-Glutamine => Carbamoyl phosphate. 2 ATP + L-Glutamine + HCO3- + H2O <=> 2 ADP + Orthophosphate + L-Glutamate + Carbamoyl phosphate (R00575, EC 6.3.5.5). Catalysed by carbamoyl-phosphate synthase large subunit: carB; carbamoyl-phosphate synthase small subunit: carA.
- L-Glutamine => D-Glucosamine 6-phosphate. L-Glutamine + D-Fructose 6-phosphate <=> L-Glutamate + D-Glucosamine 6-phosphate (R00768, EC 2.6.1.16). Catalysed by glutamine---fructose-6-phosphate transaminase (isomerizing): glmS (ABWI00_16520).
- L-Glutamine => 5-Phosphoribosylamine. 5-Phosphoribosylamine + Diphosphate + L-Glutamate <=> L-Glutamine + 5-Phospho-alpha-D-ribose 1-diphosphate + H2O (R01072, EC 2.4.2.14). Catalysed by amidophosphoribosyltransferase: purF (ABWI00_01625).
- (S)-1-Pyrroline-5-carboxylate <=> L-Glutamate. (S)-1-Pyrroline-5-carboxylate + NAD+ + 2 H2O <=> L-Glutamate + NADH + H+ (R00707, EC 1.2.1.88). Catalysed by RHH-type transcriptional regulator, proline utilization regulon repressor / proline dehydrogenase / delta 1-pyrroline-5-carboxylate dehydrogenase: putA (ABWI00_01770).
- (S)-1-Pyrroline-5-carboxylate <=> L-Glutamate. (S)-1-Pyrroline-5-carboxylate + NADP+ + 2 H2O <=> L-Glutamate + NADPH + H+ (R00708, EC 1.2.1.88). Catalysed by RHH-type transcriptional regulator, proline utilization regulon repressor / proline dehydrogenase / delta 1-pyrroline-5-carboxylate dehydrogenase: putA.
- Pyruvate => L-Alanine. L-Alanine + NAD+ + H2O <=> Pyruvate + Ammonia + NADH + H+ (R00396, EC 1.4.1.1). Catalysed by alanine dehydrogenase: ald (ABWI00_03580).
- L-Alanine => Pyruvate. L-Alanine + Glyoxylate <=> Pyruvate + Glycine (R00369, EC 2.6.1.44). Catalysed by alanine-glyoxylate transaminase / serine-glyoxylate transaminase / serine-pyruvate transaminase: ABWI00_08700, ABWI00_08950.
- L-Aspartate <=> Oxaloacetate. L-Aspartate + 2-Oxoglutarate <=> Oxaloacetate + L-Glutamate (R00355, EC 2.6.1.1). Catalysed by aspartate aminotransferase: ABWI00_02760, ABWI00_02840, ABWI00_20375.
- L-Aspartate <=> D-Aspartate (R00491, EC 5.1.1.13). Catalysed by aspartate racemase: ABWI00_19795.
- L-Aspartate <=> L-Asparagine. ATP + L-Aspartate + L-Glutamine + H2O <=> AMP + Diphosphate + L-Asparagine + L-Glutamate (R00578, EC 6.3.5.4). Catalysed by asparagine synthase (glutamine-hydrolysing): ABWI00_01975, asnB (ABWI00_02045), asnB (ABWI00_02815), asnB (ABWI00_09650).
- L-Aspartate => N6-(1,2-Dicarboxyethyl)-AMP. GTP + IMP + L-Aspartate <=> GDP + Orthophosphate + N6-(1,2-Dicarboxyethyl)-AMP (R01135, EC 6.3.4.4). Catalysed by adenylosuccinate synthase: ABWI00_11020.
- N6-(1,2-Dicarboxyethyl)-AMP => Fumarate. N6-(1,2-Dicarboxyethyl)-AMP <=> Fumarate + AMP (R01083, EC 4.3.2.2). Catalysed by adenylosuccinate lyase: purB (ABWI00_01810).
- L-Aspartate => N-Carbamoyl-L-aspartate. Carbamoyl phosphate + L-Aspartate <=> Orthophosphate + N-Carbamoyl-L-aspartate (R01397, EC 2.1.3.2). Catalysed by aspartate carbamoyltransferase catalytic subunit: ABWI00_09905.
- L-Aspartate => N-(L-Arginino)succinate. ATP + L-Citrulline + L-Aspartate <=> AMP + Diphosphate + N-(L-Arginino)succinate (R01954, EC 6.3.4.5). Catalysed by argininosuccinate synthase: ABWI00_19645.
- N-(L-Arginino)succinate => Fumarate. N-(L-Arginino)succinate <=> Fumarate + L-Arginine (R01086, EC 4.3.2.1). Catalysed by argininosuccinate lyase: argH (ABWI00_15855).
